EMBL GEMs Idiomarina planktonica CGMCC 1 12458: Glycerophospholipid metabolism
Organism: Idiomarina planktonica CGMCC 1 12458
158 reactions and 17 genes.
The model file names no subsystems; reactions are grouped by the subsystem or pathway that their identifiers have in BiGG, VMH, KEGG or MetaCyc, so a group may be only a fragment of its pathway.

- Dodecanoyl-ACP (n-C12:0ACP) + H+ + Phosphate -> Acyl carrier protein + Dodecanoly-phosphate (n-C12:0) in the cytosol. Acyl-(acyl carrier protein):phosphate acyltransferase (C12:0), encoded by WP_086434359.1 and WP_086434363.1.
- Dodecanoly-phosphate (n-C12:0) + Glycerol 3-phosphate -> 1-dodecanoyl-sn-glycerol 3-phosphate + H+ + Phosphate in the cytosol. Acyl-phosphate:glycerol-3-phosphate acyltransferase (C12:0), encoded by WP_086435554.1.
- 1-dodecanoyl-sn-glycerol 3-phosphate + Dodecanoyl-ACP (n-C12:0ACP) -> Acyl carrier protein + 1,2-didodecanoyl-sn-glycerol 3-phosphate in the cytosol. 1-tetradecanoyl-sn-glycerol 3-phosphate O-acyltransferase (n-C12:0) (EC 2.3.1.51), encoded by WP_086435530.1.
- CTP + H+ + 1,2-didodecanoyl-sn-glycerol 3-phosphate -> CDP-1,2-didodecanoylglycerol + Diphosphate in the cytosol. CDP-diacylglycerol synthetase (n-C12:0) (EC 2.7.7.41), encoded by WP_086434147.1.
- CDP-1,2-didodecanoylglycerol + Glycerol 3-phosphate -> CMP + H+ + Phosphatidylglycerophosphate (didodecanoyl, n-C12:0) in the cytosol. Phosphatidylglycerol synthase (n-C12:0) (EC 2.7.8.5), encoded by WP_086434453.1.
- H2O + Phosphatidylglycerophosphate (didodecanoyl, n-C12:0) -> Phosphatidylglycerol (didodecanoyl, n-C12:0) + Phosphate in the cytosol. Phosphatidylglycerol phosphate phosphatase (n-C14:0) (EC 3.1.3.27), encoded by WP_086435316.1.
- CDP-1,2-didodecanoylglycerol + L-Serine -> CMP + H+ + Phosphatidylserine (didodecanoyl, n-C12:0) in the cytosol. Phosphatidylserine syntase (n-C12:0) (EC 2.7.8.8), encoded by WP_086435452.1.
- H+ + Phosphatidylserine (didodecanoyl, n-C12:0) -> CO2 + Phosphatidylethanolamine (didodecanoyl, n-C12:0) in the cytosol. Phosphatidylserine decarboxylase (n-C12:0) (EC 4.1.1.65), encoded by WP_086435195.1.
- H+ + Myristoyl-ACP (n-C14:0ACP) + Phosphate -> Acyl carrier protein + Tetradecanoyl-phosphate (n-C14:0) in the cytosol. Acyl-(acyl carrier protein):phosphate acyltransferase (C14:0), encoded by WP_086434359.1 and WP_086434363.1.
- Glycerol 3-phosphate + Tetradecanoyl-phosphate (n-C14:0) -> 1-tetradecanoyl-sn-glycerol 3-phosphate + H+ + Phosphate in the cytosol. Acyl-phosphate:glycerol-3-phosphate acyltransferase (C14:0), encoded by WP_086435554.1.
- 1-tetradecanoyl-sn-glycerol 3-phosphate + Myristoyl-ACP (n-C14:0ACP) -> Acyl carrier protein + 1,2-ditetradecanoyl-sn-glycerol 3-phosphate in the cytosol. 1-tetradecanoyl-sn-glycerol 3-phosphate O-acyltransferase (n-C14:0) (EC 2.3.1.51), encoded by WP_086435530.1.
- CTP + H+ + 1,2-ditetradecanoyl-sn-glycerol 3-phosphate -> CDP-1,2-ditetradecanoylglycerol + Diphosphate in the cytosol. CDP-diacylglycerol synthetase (n-C14:0) (EC 2.7.7.41), encoded by WP_086434147.1.
- CDP-1,2-ditetradecanoylglycerol + Glycerol 3-phosphate -> CMP + H+ + Phosphatidylglycerophosphate (ditetradecanoyl, n-C14:0) in the cytosol. Phosphatidylglycerol synthase (n-C14:0), encoded by WP_086434453.1.
- H2O + Phosphatidylglycerophosphate (ditetradecanoyl, n-C14:0) -> Phosphatidylglycerol (ditetradecanoyl, n-C14:0) + Phosphate in the cytosol. Phosphatidylglycerol phosphate phosphatase (n-C14:0), encoded by WP_086435316.1.
- CDP-1,2-ditetradecanoylglycerol + L-Serine -> CMP + H+ + Phosphatidylserine (ditetradecanoyl, n-C14:0) in the cytosol. Phosphatidylserine syntase (n-C14:0), no gene assigned.
- H+ + Phosphatidylserine (ditetradecanoyl, n-C14:0) -> CO2 + Phosphatidylethanolamine (ditetradecanoyl, n-C14:0) in the cytosol. Phosphatidylserine decarboxylase (n-C14:0), encoded by WP_086435195.1.
- H+ + Phosphate + Cis-tetradec-7-enoyl-[acyl-carrier protein] (n-C14:1) -> Acyl carrier protein + Tetradecanoyl-phosphate (n-C14:1) in the cytosol. Acyl-(acyl carrier protein):phosphate acyltransferase (C14:1), encoded by WP_086434359.1 and WP_086434363.1.
- Glycerol 3-phosphate + Tetradecanoyl-phosphate (n-C14:1) -> 1-tetradec-7-enoyl-sn-glycerol 3-phosphate + H+ + Phosphate in the cytosol. Acyl-phosphate:glycerol-3-phosphate acyltransferase (C14:1), encoded by WP_086435554.1.
- 1-tetradec-7-enoyl-sn-glycerol 3-phosphate + Cis-tetradec-7-enoyl-[acyl-carrier protein] (n-C14:1) -> Acyl carrier protein + 1,2-ditetradec-7-enoyl-sn-glycerol 3-phosphate in the cytosol. 1-tetradec-7-enoyl-sn-glycerol 3-phosphate O-acyltransferase (n-C14:1) (EC 2.3.1.51), encoded by WP_086435530.1.
- CTP + H+ + 1,2-ditetradec-7-enoyl-sn-glycerol 3-phosphate -> CDP-1,2-ditetradec-7-enoylglycerol + Diphosphate in the cytosol. CDP-diacylglycerol synthetase (n-C14:1) (EC 2.7.7.41), encoded by WP_086434147.1.
- CDP-1,2-ditetradec-7-enoylglycerol + Glycerol 3-phosphate -> CMP + H+ + Phosphatidylglycerophosphate (ditetradec-7-enoyl, n-C14:1) in the cytosol. Phosphatidylglycerol synthase (n-C14:1), encoded by WP_086434453.1.
- H2O + Phosphatidylglycerophosphate (ditetradec-7-enoyl, n-C14:1) -> Phosphatidylglycerol (ditetradec-7-enoyl, n-C14:1) + Phosphate in the cytosol. Phosphatidylglycerol phosphate phosphatase (n-C14:1), encoded by WP_086435316.1.
- CDP-1,2-ditetradec-7-enoylglycerol + L-Serine -> CMP + H+ + Phosphatidylserine (ditetradec-7-enoyl, n-C14:1) in the cytosol. Phosphatidylserine syntase (n-C14:1), no gene assigned.
- H+ + Phosphatidylserine (ditetradec-7-enoyl, n-C14:1) -> CO2 + Phosphatidylethanolamine (ditetradec-7-enoyl, n-C14:1) in the cytosol. Phosphatidylserine decarboxylase (n-C14:1), encoded by WP_086435195.1.
- H+ + Palmitoyl-ACP (n-C16:0ACP) + Phosphate -> Acyl carrier protein + Hexadecanoyl-phosphate (n-C16:0) in the cytosol. Acyl-(acyl carrier protein):phosphate acyltransferase (C16:0), encoded by WP_086434359.1 and WP_086434363.1.
- Glycerol 3-phosphate + Hexadecanoyl-phosphate (n-C16:0) -> 1-hexadecanoyl-sn-glycerol 3-phosphate + H+ + Phosphate in the cytosol. Acyl-phosphate:glycerol-3-phosphate acyltransferase (C16:0), encoded by WP_086435554.1.
- 1-hexadecanoyl-sn-glycerol 3-phosphate + Palmitoyl-ACP (n-C16:0ACP) -> Acyl carrier protein + 1,2-dihexadecanoyl-sn-glycerol 3-phosphate in the cytosol. 1-hexadecanoyl-sn-glycerol 3-phosphate O-acyltransferase (n-C16:0) (EC 2.3.1.51), encoded by WP_086435465.1 or WP_086435530.1.
- CTP + H+ + 1,2-dihexadecanoyl-sn-glycerol 3-phosphate -> CDP-1,2-dihexadecanoylglycerol + Diphosphate in the cytosol. CDP-diacylglycerol synthetase (n-C16:0) (EC 2.7.7.41), encoded by WP_086434147.1.
- CDP-1,2-dihexadecanoylglycerol + Glycerol 3-phosphate -> CMP + H+ + Phosphatidylglycerophosphate (dihexadecanoyl, n-C16:0) in the cytosol. Phosphatidylglycerol synthase (n-C16:0) (EC 2.7.8.5), encoded by WP_086434453.1.
- H2O + Phosphatidylglycerophosphate (dihexadecanoyl, n-C16:0) -> Phosphatidylglycerol (dihexadecanoyl, n-C16:0) + Phosphate in the cytosol. Phosphatidylglycerol phosphate phosphatase (n-C16:0) (EC 3.1.3.27), encoded by WP_086435316.1.
- CDP-1,2-dihexadecanoylglycerol + L-Serine -> CMP + H+ + Phosphatidylserine (dihexadecanoyl, n-C16:0) in the cytosol. Phosphatidylserine syntase (n-C16:0) (EC 2.7.8.8), encoded by WP_086435452.1.
- H+ + Phosphatidylserine (dihexadecanoyl, n-C16:0) -> CO2 + Phosphatidylethanolamine (dihexadecanoyl, n-C16:0) in the cytosol. Phosphatidylserine decarboxylase (n-C16:0) (EC 4.1.1.65), encoded by WP_086435195.1.
- H+ + Cis-hexadec-9-enoyl-[acyl-carrier protein] (n-C16:1) + Phosphate -> Acyl carrier protein + Hexadecanoyl-phosphate (n-C16:1) in the cytosol. Acyl-(acyl carrier protein):phosphate acyltransferase (C16:1), encoded by WP_086434359.1 and WP_086434363.1.
- Glycerol 3-phosphate + Hexadecanoyl-phosphate (n-C16:1) -> 1-hexadec-9-enoyl-sn-glycerol 3-phosphate + H+ + Phosphate in the cytosol. Acyl-phosphate:glycerol-3-phosphate acyltransferase (C16:1), encoded by WP_086435554.1.
- 1-hexadec-9-enoyl-sn-glycerol 3-phosphate + Cis-hexadec-9-enoyl-[acyl-carrier protein] (n-C16:1) -> Acyl carrier protein + 1,2-dihexadec-9-enoyl-sn-glycerol 3-phosphate in the cytosol. 1-hexadec-7-enoyl-sn-glycerol 3-phosphate O-acyltransferase (n-C16:1) (EC 2.3.1.51), encoded by WP_086435530.1.
- CTP + H+ + 1,2-dihexadec-9-enoyl-sn-glycerol 3-phosphate -> CDP-1,2-dihexadec-9-enoylglycerol + Diphosphate in the cytosol. CDP-diacylglycerol synthetase (n-C16:1) (EC 2.7.7.41), encoded by WP_086434147.1.
- CDP-1,2-dihexadec-9-enoylglycerol + Glycerol 3-phosphate -> CMP + H+ + Phosphatidylglycerophosphate (dihexadec-9-enoyl, n-C16:1) in the cytosol. Phosphatidylglycerol synthase (n-C16:1) (EC 2.7.8.5), encoded by WP_086434453.1.
- H2O + Phosphatidylglycerophosphate (dihexadec-9-enoyl, n-C16:1) -> Phosphatidylglycerol (dihexadec-9-enoyl, n-C16:1) + Phosphate in the cytosol. Phosphatidylglycerol phosphate phosphatase (n-C16:1) (EC 3.1.3.27), encoded by WP_086435316.1.
- CDP-1,2-dihexadec-9-enoylglycerol + L-Serine -> CMP + H+ + Phosphatidylserine (dihexadec-9-enoyl, n-C16:1) in the cytosol. Phosphatidylserine syntase (n-C16:1) (EC 2.7.8.8), encoded by WP_086435452.1.
- H+ + Phosphatidylserine (dihexadec-9-enoyl, n-C16:1) -> CO2 + Phosphatidylethanolamine (dihexadec-9enoyl, n-C16:1) in the cytosol. Phosphatidylserine decarboxylase (n-C16:1) (EC 4.1.1.65), encoded by WP_086435195.1.
- H+ + Octadecanoyl-ACP (n-C18:0ACP) + Phosphate -> Acyl carrier protein + Octadecanoyl-phosphate (n-C18:0) in the cytosol. Acyl-(acyl carrier protein):phosphate acyltransferase (C18:0), encoded by WP_086434359.1 and WP_086434363.1.
- Glycerol 3-phosphate + Octadecanoyl-phosphate (n-C18:0) -> 1-octadecanoyl-sn-glycerol 3-phosphate + H+ + Phosphate in the cytosol. Acyl-phosphate:glycerol-3-phosphate acyltransferase (C18:0), encoded by WP_086435554.1.
- 1-octadecanoyl-sn-glycerol 3-phosphate + Octadecanoyl-ACP (n-C18:0ACP) -> Acyl carrier protein + 1,2-dioctadecanoyl-sn-glycerol 3-phosphate in the cytosol. 1-octadecanoyl-sn-glycerol 3-phosphate O-acyltransferase (n-C18:0) (EC 2.3.1.51), encoded by WP_086435530.1.
- CTP + H+ + 1,2-dioctadecanoyl-sn-glycerol 3-phosphate -> CDP-1,2-dioctadecanoylglycerol + Diphosphate in the cytosol. CDP-diacylglycerol synthetase (n-C18:0) (EC 2.7.7.41), encoded by WP_086434147.1.
- CDP-1,2-dioctadecanoylglycerol + Glycerol 3-phosphate -> CMP + H+ + Phosphatidylglycerophosphate (dioctadecanoyl, n-C18:0) in the cytosol. Phosphatidylglycerol synthase (n-C18:0) (EC 2.7.8.5), encoded by WP_086434453.1.
- H2O + Phosphatidylglycerophosphate (dioctadecanoyl, n-C18:0) -> Phosphatidylglycerol (dioctadecanoyl, n-C18:0) + Phosphate in the cytosol. Phosphatidylglycerol phosphate phosphatase (n-C18:0) (EC 3.1.3.27), encoded by WP_086435316.1.
- CDP-1,2-dioctadecanoylglycerol + L-Serine -> CMP + H+ + Phosphatidylserine (dioctadecanoyl, n-C18:0) in the cytosol. Phosphatidylserine syntase (n-C18:0) (EC 2.7.8.8), encoded by WP_086435452.1.
- H+ + Phosphatidylserine (dioctadecanoyl, n-C18:0) -> CO2 + Phosphatidylethanolamine (dioctadecanoyl, n-C18:0) in the cytosol. Phosphatidylserine decarboxylase (n-C18:0) (EC 4.1.1.65), encoded by WP_086435195.1.
- H+ + Cis-octadec-11-enoyl-[acyl-carrier protein] (n-C18:1) + Phosphate -> Acyl carrier protein + Octadecanoyl-phosphate (n-C18:1) in the cytosol. Acyl-(acyl carrier protein):phosphate acyltransferase (C18:1), encoded by WP_086434359.1 and WP_086434363.1.
- Glycerol 3-phosphate + Octadecanoyl-phosphate (n-C18:1) -> 1-octadec-11-enoyl-sn-glycerol 3-phosphate + H+ + Phosphate in the cytosol. Acyl-phosphate:glycerol-3-phosphate acyltransferase (C18:1), encoded by WP_086435554.1.
- 1-octadec-11-enoyl-sn-glycerol 3-phosphate + Cis-octadec-11-enoyl-[acyl-carrier protein] (n-C18:1) -> Acyl carrier protein + 1,2-dioctadec-11-enoyl-sn-glycerol 3-phosphate in the cytosol. 1-octadec-7-enoyl-sn-glycerol 3-phosphate O-acyltransferase (n-C18:1) (EC 2.3.1.51), encoded by WP_086435530.1.
- CTP + H+ + 1,2-dioctadec-11-enoyl-sn-glycerol 3-phosphate -> CDP-1,2-dioctadec-11-enoylglycerol + Diphosphate in the cytosol. CDP-diacylglycerol synthetase (n-C18:1) (EC 2.7.7.41), encoded by WP_086434147.1.
- CDP-1,2-dioctadec-11-enoylglycerol + Glycerol 3-phosphate -> CMP + H+ + Phosphatidylglycerophosphate (dioctadec-11-enoyl, n-C18:1) in the cytosol. Phosphatidylglycerol synthase (n-C18:1) (EC 2.7.8.5), encoded by WP_086434453.1.
- H2O + Phosphatidylglycerophosphate (dioctadec-11-enoyl, n-C18:1) -> Phosphatidylglycerol (dioctadec-11-enoyl, n-C18:1) + Phosphate in the cytosol. Phosphatidylglycerol phosphate phosphatase (n-C18:1) (EC 3.1.3.27), encoded by WP_086435316.1.
- CDP-1,2-dioctadec-11-enoylglycerol + L-Serine -> CMP + H+ + Phosphatidylserine (dioctadec-11-enoyl, n-C18:1) in the cytosol. Phosphatidylserine syntase (n-C18:1) (EC 2.7.8.8), encoded by WP_086435452.1.
- H+ + Phosphatidylserine (dioctadec-11-enoyl, n-C18:1) -> CO2 + Phosphatidylethanolamine (dioctadec-11-enoyl, n-C18:1) in the cytosol. Phosphatidylserine decarboxylase (n-C18:1) (EC 4.1.1.65), encoded by WP_086435195.1.
- Dihydroxyacetone phosphate + H+ + NADPH -> Glycerol 3-phosphate + NADP+ in the cytosol. Glycerol-3-phosphate dehydrogenase (NADP) (EC 1.1.1.94), encoded by WP_086433478.1.
- Dodecanoyl-ACP (n-C12:0ACP) + Glycerol 3-phosphate -> 1-dodecanoyl-sn-glycerol 3-phosphate + Acyl carrier protein in the cytosol. Glycerol-3-phosphate acyltransferase (C12:0) (EC 2.3.1.15), encoded by WP_086434795.1 or (WP_086434363.1 and WP_086434795.1).
- Glycerol 3-phosphate + Myristoyl-ACP (n-C14:0ACP) -> 1-tetradecanoyl-sn-glycerol 3-phosphate + Acyl carrier protein in the cytosol. Glycerol-3-phosphate acyltransferase (C14:0) (EC 2.3.1.15), encoded by WP_086434795.1 or (WP_086434363.1 and WP_086434795.1).
- Glycerol 3-phosphate + Cis-tetradec-7-enoyl-[acyl-carrier protein] (n-C14:1) -> 1-tetradec-7-enoyl-sn-glycerol 3-phosphate + Acyl carrier protein in the cytosol. Glycerol-3-phosphate acyltransferase (C14:1) (EC 2.3.1.15), encoded by WP_086434795.1 or (WP_086434363.1 and WP_086434795.1).
- Glycerol 3-phosphate + Palmitoyl-ACP (n-C16:0ACP) -> 1-hexadecanoyl-sn-glycerol 3-phosphate + Acyl carrier protein in the cytosol. Glycerol-3-phosphate acyltransferase (C16:0) (EC 2.3.1.15), encoded by WP_086434795.1 or (WP_086434363.1 and WP_086434795.1).
- Glycerol 3-phosphate + Cis-hexadec-9-enoyl-[acyl-carrier protein] (n-C16:1) -> 1-hexadec-9-enoyl-sn-glycerol 3-phosphate + Acyl carrier protein in the cytosol. Glycerol-3-phosphate acyltransferase (C16:1) (EC 2.3.1.15), encoded by WP_086434795.1 or (WP_086434363.1 and WP_086434795.1).
- Glycerol 3-phosphate + Octadecanoyl-ACP (n-C18:0ACP) -> 1-octadecanoyl-sn-glycerol 3-phosphate + Acyl carrier protein in the cytosol. Glycerol-3-phosphate acyltransferase (C18:0) (EC 2.3.1.15), encoded by WP_086434795.1 or (WP_086434363.1 and WP_086434795.1).
- Glycerol 3-phosphate + Cis-octadec-11-enoyl-[acyl-carrier protein] (n-C18:1) -> 1-octadec-11-enoyl-sn-glycerol 3-phosphate + Acyl carrier protein in the cytosol. Glycerol-3-phosphate acyltransferase (C18:1) (EC 2.3.1.15), encoded by WP_086434795.1 or (WP_086434363.1 and WP_086434795.1).
- Sn-Glycero-3-phosphocholine + H2O -> Choline + Glycerol 3-phosphate + H+ in the periplasm. Glycerophosphodiester phosphodiesterase (Glycerophosphocholine) (EC 3.1.4.46), encoded by WP_086435297.1.
- 2-dodecanoyl-sn-glycerol 3-phosphate + H2O -> Dodecanoate (n-C12:0) + Glycerol 3-phosphate + 2 H+ in the cytosol. Lysophospholipase L2 (2-acylglycerophosphotidate, n-C12:0) (EC 3.1.1.5), encoded by WP_086435005.1.
- 2-tetradecanoyl-sn-glycerol 3-phosphate + H2O -> Glycerol 3-phosphate + 2 H+ + Tetradecanoate (n-C14:0) in the cytosol. Lysophospholipase L2 (2-acylglycerophosphotidate, n-C14:0) (EC 3.1.1.5), encoded by WP_086435005.1.
- 2-tetradec-7-enoyl-sn-glycerol 3-phosphate + H2O -> Glycerol 3-phosphate + 2 H+ + Tetradecenoate (n-C14:1) in the cytosol. Lysophospholipase L2 (2-acylglycerophosphotidate, n-C14:1) (EC 3.1.1.5), encoded by WP_086435005.1.
- 2-hexadecanoyl-sn-glycerol 3-phosphate + H2O -> Glycerol 3-phosphate + 2 H+ + Hexadecanoate (n-C16:0) in the cytosol. Lysophospholipase L2 (2-acylglycerophosphotidate, n-C16:0) (EC 3.1.1.5), encoded by WP_086435005.1.
- 2-hexadec-9-enoyl-sn-glycerol 3-phosphate + H2O -> Glycerol 3-phosphate + 2 H+ + Hexadecenoate (n-C16:1) in the cytosol. Lysophospholipase L2 (2-acylglycerophosphotidate, n-C16:1), encoded by WP_086435005.1.
- 2-octadecanoyl-sn-glycerol 3-phosphate + H2O -> Glycerol 3-phosphate + 2 H+ + Octadecanoate (n-C18:0) in the cytosol. Lysophospholipase L2 (2-acylglycerophosphotidate, n-C18:0) (EC 3.1.1.5), encoded by WP_086435005.1.
- 2-octadec-11-enoyl-sn-glycerol 3-phosphate + H2O -> Glycerol 3-phosphate + 2 H+ + Octadecenoate (n-C18:1) in the cytosol. Lysophospholipase L2 (2-acylglycerophosphotidate, n-C18:1), encoded by WP_086435005.1.
- 2-Acyl-sn-glycero-3-phosphoethanolamine (n-C12:0) + H2O -> Dodecanoate (n-C12:0) + Sn-Glycero-3-phosphoethanolamine + H+ in the cytosol. Lysophospholipase L2 (2-acylglycerophosphoethanolamine, n-C12:0), encoded by WP_086435005.1.
- Sn-Glycero-3-phosphoethanolamine + H2O -> Ethanolamine + Glycerol 3-phosphate + H+ in the cytosol. Glycerophosphodiester phosphodiesterase (Glycerophosphoethanolamine) (EC 3.1.4.46), encoded by WP_086435147.1 or WP_086435297.1.
- 2-Acyl-sn-glycero-3-phosphoethanolamine (n-C14:0) + H2O -> Sn-Glycero-3-phosphoethanolamine + H+ + Tetradecanoate (n-C14:0) in the cytosol. Lysophospholipase L2 (2-acylglycerophosphoethanolamine, n-C14:0), encoded by WP_086435005.1.
- 2-Acyl-sn-glycero-3-phosphoethanolamine (n-C14:1) + H2O -> Sn-Glycero-3-phosphoethanolamine + H+ + Tetradecenoate (n-C14:1) in the cytosol. Lysophospholipase L2 (2-acylglycerophosphoethanolamine, n-C14:1), encoded by WP_086435005.1.
- 2-Acyl-sn-glycero-3-phosphoethanolamine (n-C16:0) + H2O -> Sn-Glycero-3-phosphoethanolamine + H+ + Hexadecanoate (n-C16:0) in the cytosol. Lysophospholipase L2 (2-acylglycerophosphoethanolamine, n-C16:0) (EC 3.1.1.5), encoded by WP_086435005.1.
- 2-Acyl-sn-glycero-3-phosphoethanolamine (n-C16:1) + H2O -> Sn-Glycero-3-phosphoethanolamine + H+ + Hexadecenoate (n-C16:1) in the cytosol. Lysophospholipase L2 (2-acylglycerophosphoethanolamine, n-C16:1), encoded by WP_086435005.1.
- 2-Acyl-sn-glycero-3-phosphoethanolamine (n-C18:0) + H2O -> Sn-Glycero-3-phosphoethanolamine + H+ + Octadecanoate (n-C18:0) in the cytosol. Lysophospholipase L2 (2-acylglycerophosphoethanolamine, n-C18:0) (EC 3.1.1.5), encoded by WP_086435005.1.
- 2-Acyl-sn-glycero-3-phosphoethanolamine (n-C18:1) + H2O -> Sn-Glycero-3-phosphoethanolamine + H+ + Octadecenoate (n-C18:1) in the cytosol. Lysophospholipase L2 (2-acylglycerophosphoethanolamine, n-C18:1), encoded by WP_086435005.1.
- 2-Acyl-sn-glycero-3-phosphoglycerol (n-C12:0) + H2O -> Dodecanoate (n-C12:0) + Glycerophosphoglycerol + H+ in the cytosol. Lysophospholipase L2 (2-acylglycerophosphoglycerol, n-C12:0), encoded by WP_086435005.1.
- Glycerophosphoglycerol + H2O -> Glycerol + Glycerol 3-phosphate + H+ in the cytosol. Glycerophosphodiester phosphodiesterase (Glycerophosphoglycerol) (EC 3.1.4.46), encoded by WP_086435147.1 or WP_086435297.1.
- 2-Acyl-sn-glycero-3-phosphoglycerol (n-C14:0) + H2O -> Glycerophosphoglycerol + H+ + Tetradecanoate (n-C14:0) in the cytosol. Lysophospholipase L2 (2-acylglycerophosphoglycerol, n-C14:0), encoded by WP_086435005.1.
- 2-Acyl-sn-glycero-3-phosphoglycerol (n-C14:1) + H2O -> Glycerophosphoglycerol + H+ + Tetradecenoate (n-C14:1) in the cytosol. Lysophospholipase L2 (2-acylglycerophosphoglycerol, n-C14:1), encoded by WP_086435005.1.
- 2-Acyl-sn-glycero-3-phosphoglycerol (n-C16:0) + H2O -> Glycerophosphoglycerol + H+ + Hexadecanoate (n-C16:0) in the cytosol. Lysophospholipase L2 (2-acylglycerophosphoglycerol, n-C16:0), encoded by WP_086435005.1.
- 2-Acyl-sn-glycero-3-phosphoglycerol (n-C16:1) + H2O -> Glycerophosphoglycerol + H+ + Hexadecenoate (n-C16:1) in the cytosol. Lysophospholipase L2 (2-acylglycerophosphoglycerol, n-C16:1), encoded by WP_086435005.1.
- 2-Acyl-sn-glycero-3-phosphoglycerol (n-C18:0) + H2O -> Glycerophosphoglycerol + H+ + Octadecanoate (n-C18:0) in the cytosol. Lysophospholipase L2 (2-acylglycerophosphoglycerol, n-C18:0), encoded by WP_086435005.1.
- 2-Acyl-sn-glycero-3-phosphoglycerol (n-C18:1) + H2O -> Glycerophosphoglycerol + H+ + Octadecenoate (n-C18:1) in the cytosol. Lysophospholipase L2 (2-acylglycerophosphoglycerol, n-C18:1), encoded by WP_086435005.1.
- H2O + Phosphatidylglycerophosphate (didodecanoyl, n-C12:0) -> Phosphatidylglycerol (didodecanoyl, n-C12:0) + Phosphate in the periplasm. Phosphatidylglycerol phosphate phosphatase (periplasm, n-C14:0) (EC 3.1.3.27), encoded by WP_086435316.1.
- H2O + Phosphatidylglycerol (didodecanoyl, n-C12:0) -> 2-Acyl-sn-glycero-3-phosphoglycerol (n-C12:0) + Dodecanoate (n-C12:0) + H+ in the periplasm. Phospholipase A1 (phosphatidylglycerol, n-C12:0) (periplasm), encoded by WP_086433571.1.
- H2O + Phosphatidylglycerol (didodecanoyl, n-C12:0) -> 1-Acyl-sn-glycero-3-phosphoglycerol (n-C12:0) + Dodecanoate (n-C12:0) + H+ in the periplasm. Phospholipase A2 (phosphatidylglycerol, n-C12:0) (periplasm), encoded by WP_086433571.1.
- 1-Acyl-sn-glycero-3-phosphoglycerol (n-C12:0) + H2O -> Dodecanoate (n-C12:0) + Glycerophosphoglycerol + H+ in the periplasm. Lysophospholipase L1 (2-acylglycerophosphoglycerol, n-C12:0) (periplasm), encoded by WP_086434696.1.
- Glycerophosphoglycerol + H2O -> Glycerol + Glycerol 3-phosphate + H+ in the periplasm. Glycerophosphodiester phosphodiesterase (Glycerophosphoglycerol) (EC 3.1.4.46), encoded by WP_086435297.1.
- H2O + Phosphatidylglycerophosphate (ditetradecanoyl, n-C14:0) -> Phosphatidylglycerol (ditetradecanoyl, n-C14:0) + Phosphate in the periplasm. Phosphatidylglycerol phosphate phosphatase (periplasm, n-C14:0), encoded by WP_086435316.1.
- H2O + Phosphatidylglycerol (ditetradecanoyl, n-C14:0) -> 2-Acyl-sn-glycero-3-phosphoglycerol (n-C14:0) + H+ + Tetradecanoate (n-C14:0) in the periplasm. Phospholipase A1 (phosphatidylglycerol, n-C14:0) (periplasm), encoded by WP_086433571.1.
- H2O + Phosphatidylglycerol (ditetradecanoyl, n-C14:0) -> 1-Acyl-sn-glycero-3-phosphoglycerol (n-C14:0) + H+ + Tetradecanoate (n-C14:0) in the periplasm. Phospholipase A2 (phosphatidylglycerol, n-C14:0) (periplasm), encoded by WP_086433571.1.
- 1-Acyl-sn-glycero-3-phosphoglycerol (n-C14:0) + H2O -> Glycerophosphoglycerol + H+ + Tetradecanoate (n-C14:0) in the periplasm. Lysophospholipase L1 (2-acylglycerophosphoglycerol, n-C14:0) (periplasm), encoded by WP_086434696.1.
- H2O + Phosphatidylglycerophosphate (ditetradec-7-enoyl, n-C14:1) -> Phosphatidylglycerol (ditetradec-7-enoyl, n-C14:1) + Phosphate in the periplasm. Phosphatidylglycerol phosphate phosphatase (periplasm, n-C14:1), encoded by WP_086435316.1.
- H2O + Phosphatidylglycerol (ditetradec-7-enoyl, n-C14:1) -> 2-Acyl-sn-glycero-3-phosphoglycerol (n-C14:1) + H+ + Tetradecenoate (n-C14:1) in the periplasm. Phospholipase A1 (phosphatidylglycerol, n-C14:1) (periplasm), encoded by WP_086433571.1.
- H2O + Phosphatidylglycerol (ditetradec-7-enoyl, n-C14:1) -> 1-Acyl-sn-glycero-3-phosphoglycerol (n-C14:1) + H+ + Tetradecenoate (n-C14:1) in the periplasm. Phospholipase A2 (phosphatidylglycerol, n-C14:1) (periplasm), encoded by WP_086433571.1.
- 1-Acyl-sn-glycero-3-phosphoglycerol (n-C14:1) + H2O -> Glycerophosphoglycerol + H+ + Tetradecenoate (n-C14:1) in the periplasm. Lysophospholipase L1 (2-acylglycerophosphoglycerol, n-C14:1) (periplasm), encoded by WP_086434696.1.
- H2O + Phosphatidylglycerophosphate (dihexadecanoyl, n-C16:0) -> Phosphatidylglycerol (dihexadecanoyl, n-C16:0) + Phosphate in the periplasm. Phosphatidylglycerol phosphate phosphatase (periplasm, n-C16:0) (EC 3.1.3.27), encoded by WP_086435316.1.
- H2O + Phosphatidylglycerol (dihexadecanoyl, n-C16:0) -> 2-Acyl-sn-glycero-3-phosphoglycerol (n-C16:0) + H+ + Hexadecanoate (n-C16:0) in the periplasm. Phospholipase A1 (phosphatidylglycerol, n-C16:0) (periplasm), encoded by WP_086433571.1.
- H2O + Phosphatidylglycerol (dihexadecanoyl, n-C16:0) -> 1-Acyl-sn-glycero-3-phosphoglycerol (n-C16:0) + H+ + Hexadecanoate (n-C16:0) in the periplasm. Phospholipase A2 (phosphatidylglycerol, n-C16:0) (periplasm), encoded by WP_086433571.1.
- 1-Acyl-sn-glycero-3-phosphoglycerol (n-C16:0) + H2O -> Glycerophosphoglycerol + H+ + Hexadecanoate (n-C16:0) in the periplasm. Lysophospholipase L1 (2-acylglycerophosphoglycerol, n-C16:0) (periplasm), encoded by WP_086434696.1.
- H2O + Phosphatidylglycerophosphate (dihexadec-9-enoyl, n-C16:1) -> Phosphatidylglycerol (dihexadec-9-enoyl, n-C16:1) + Phosphate in the periplasm. Phosphatidylglycerol phosphate phosphatase (periplasm, n-C16:1) (EC 3.1.3.27), encoded by WP_086435316.1.
- H2O + Phosphatidylglycerol (dihexadec-9-enoyl, n-C16:1) -> 2-Acyl-sn-glycero-3-phosphoglycerol (n-C16:1) + H+ + Hexadecenoate (n-C16:1) in the periplasm. Phospholipase A1 (phosphatidylglycerol, n-C16:1) (periplasm), encoded by WP_086433571.1.
- H2O + Phosphatidylglycerol (dihexadec-9-enoyl, n-C16:1) -> 1-Acyl-sn-glycero-3-phosphoglycerol (n-C16:1) + H+ + Hexadecenoate (n-C16:1) in the periplasm. Phospholipase A2 (phosphatidylglycerol, n-C16:1) (periplasm), encoded by WP_086433571.1.
- 1-Acyl-sn-glycero-3-phosphoglycerol (n-C16:1) + H2O -> Glycerophosphoglycerol + H+ + Hexadecenoate (n-C16:1) in the periplasm. Lysophospholipase L1 (2-acylglycerophosphoglycerol, n-C16:1) (periplasm), encoded by WP_086434696.1.
- H2O + Phosphatidylglycerophosphate (dioctadecanoyl, n-C18:0) -> Phosphatidylglycerol (dioctadecanoyl, n-C18:0) + Phosphate in the periplasm. Phosphatidylglycerol phosphate phosphatase (periplasm, n-C18:0) (EC 3.1.3.27), encoded by WP_086435316.1.
- H2O + Phosphatidylglycerol (dioctadecanoyl, n-C18:0) -> 2-Acyl-sn-glycero-3-phosphoglycerol (n-C18:0) + H+ + Octadecanoate (n-C18:0) in the periplasm. Phospholipase A1 (phosphatidylglycerol, n-C18:0) (periplasm), encoded by WP_086433571.1.
- H2O + Phosphatidylglycerol (dioctadecanoyl, n-C18:0) -> 1-Acyl-sn-glycero-3-phosphoglycerol (n-C18:0) + H+ + Octadecanoate (n-C18:0) in the periplasm. Phospholipase A2 (phosphatidylglycerol, n-C18:0) (periplasm), encoded by WP_086433571.1.
- 1-Acyl-sn-glycero-3-phosphoglycerol (n-C18:0) + H2O -> Glycerophosphoglycerol + H+ + Octadecanoate (n-C18:0) in the periplasm. Lysophospholipase L1 (2-acylglycerophosphoglycerol, n-C18:0) (periplasm), encoded by WP_086434696.1.
- H2O + Phosphatidylglycerophosphate (dioctadec-11-enoyl, n-C18:1) -> Phosphatidylglycerol (dioctadec-11-enoyl, n-C18:1) + Phosphate in the periplasm. Phosphatidylglycerol phosphate phosphatase (periplasm, n-C18:1) (EC 3.1.3.27), encoded by WP_086435316.1.
- H2O + Phosphatidylglycerol (dioctadec-11-enoyl, n-C18:1) -> 2-Acyl-sn-glycero-3-phosphoglycerol (n-C18:1) + H+ + Octadecenoate (n-C18:1) in the periplasm. Phospholipase A1 (phosphatidylglycerol, n-C18:1) (periplasm), encoded by WP_086433571.1.
- H2O + Phosphatidylglycerol (dioctadec-11-enoyl, n-C18:1) -> 1-Acyl-sn-glycero-3-phosphoglycerol (n-C18:1) + H+ + Octadecenoate (n-C18:1) in the periplasm. Phospholipase A2 (phosphatidylglycerol, n-C18:1) (periplasm), encoded by WP_086433571.1.
- 1-Acyl-sn-glycero-3-phosphoglycerol (n-C18:1) + H2O -> Glycerophosphoglycerol + H+ + Octadecenoate (n-C18:1) in the periplasm. Lysophospholipase L1 (2-acylglycerophosphoglycerol, n-C18:1) (periplasm), encoded by WP_086434696.1.
- H2O + 1,2-didodecanoyl-sn-glycerol 3-phosphate -> 2-dodecanoyl-sn-glycerol 3-phosphate + Dodecanoate (n-C12:0) in the periplasm. Phospholipase A1 (phosphatidate, n-C12:0) (periplasm) (EC 3.1.1.32), encoded by WP_086433571.1.
- H2O + 1,2-ditetradecanoyl-sn-glycerol 3-phosphate -> 2-tetradecanoyl-sn-glycerol 3-phosphate + Tetradecanoate (n-C14:0) in the periplasm. Phospholipase A1 (phosphatidate, n-C14:0) (periplasm) (EC 3.1.1.32), encoded by WP_086433571.1.
- H2O + 1,2-ditetradec-7-enoyl-sn-glycerol 3-phosphate -> 2-tetradec-7-enoyl-sn-glycerol 3-phosphate + Tetradecenoate (n-C14:1) in the periplasm. Phospholipase A1 (phosphatidate, n-C14:1) (periplasm) (EC 3.1.1.32), encoded by WP_086433571.1.
- H2O + 1,2-dihexadecanoyl-sn-glycerol 3-phosphate -> 2-hexadecanoyl-sn-glycerol 3-phosphate + Hexadecanoate (n-C16:0) in the periplasm. Phospholipase A1 (phosphatidate, n-C16:0) (periplasm) (EC 3.1.1.32), encoded by WP_086433571.1.
- H2O + 1,2-dihexadec-9-enoyl-sn-glycerol 3-phosphate -> 2-hexadec-9-enoyl-sn-glycerol 3-phosphate + Hexadecenoate (n-C16:1) in the periplasm. Phospholipase A1 (phosphatidate, n-C16:1) (periplasm), encoded by WP_086433571.1.
- H2O + 1,2-dioctadecanoyl-sn-glycerol 3-phosphate -> 2-octadecanoyl-sn-glycerol 3-phosphate + Octadecanoate (n-C18:0) in the periplasm. Phospholipase A1 (phosphatidate, n-C18:0) (periplasm) (EC 3.1.1.32), encoded by WP_086433571.1.
- H2O + 1,2-dioctadec-11-enoyl-sn-glycerol 3-phosphate -> 2-octadec-11-enoyl-sn-glycerol 3-phosphate + Octadecenoate (n-C18:1) in the periplasm. Phospholipase A1 (phosphatidate, n-C18:1) (periplasm), encoded by WP_086433571.1.
- H2O + Phosphatidylethanolamine (didodecanoyl, n-C12:0) -> 2-Acyl-sn-glycero-3-phosphoethanolamine (n-C12:0) + Dodecanoate (n-C12:0) + H+ in the periplasm. Phospholipase A1 (phosphatidylethanolamine, n-C12:0) (periplasm), encoded by WP_086433571.1.
- H2O + Phosphatidylethanolamine (ditetradecanoyl, n-C14:0) -> 2-Acyl-sn-glycero-3-phosphoethanolamine (n-C14:0) + H+ + Tetradecanoate (n-C14:0) in the periplasm. Phospholipase A1 (phosphatidylethanolamine, n-C14:0) (periplasm), encoded by WP_086433571.1.
- H2O + Phosphatidylethanolamine (ditetradec-7-enoyl, n-C14:1) -> 2-Acyl-sn-glycero-3-phosphoethanolamine (n-C14:1) + H+ + Tetradecenoate (n-C14:1) in the periplasm. Phospholipase A1 (phosphatidylethanolamine, n-C14:1) (periplasm), encoded by WP_086433571.1.
- H2O + Phosphatidylethanolamine (dihexadecanoyl, n-C16:0) -> 2-Acyl-sn-glycero-3-phosphoethanolamine (n-C16:0) + H+ + Hexadecanoate (n-C16:0) in the periplasm. Phospholipase A1 (phosphatidylethanolamine, n-C16:0) (periplasm) (EC 3.1.1.32), encoded by WP_086433571.1.
- H2O + Phosphatidylethanolamine (dihexadec-9enoyl, n-C16:1) -> 2-Acyl-sn-glycero-3-phosphoethanolamine (n-C16:1) + H+ + Hexadecenoate (n-C16:1) in the periplasm. Phospholipase A1 (phosphatidylethanolamine, n-C16:1) (periplasm), encoded by WP_086433571.1.
- H2O + Phosphatidylethanolamine (dioctadecanoyl, n-C18:0) -> 2-Acyl-sn-glycero-3-phosphoethanolamine (n-C18:0) + H+ + Octadecanoate (n-C18:0) in the periplasm. Phospholipase A1 (phosphatidylethanolamine, n-C18:0) (periplasm) (EC 3.1.1.32), encoded by WP_086433571.1.
- H2O + Phosphatidylethanolamine (dioctadec-11-enoyl, n-C18:1) -> 2-Acyl-sn-glycero-3-phosphoethanolamine (n-C18:1) + H+ + Octadecenoate (n-C18:1) in the periplasm. Phospholipase A1 (phosphatidylethanolamine, n-C18:1) (periplasm), encoded by WP_086433571.1.
- H2O + 1,2-didodecanoyl-sn-glycerol 3-phosphate -> 1-dodecanoyl-sn-glycerol 3-phosphate + Dodecanoate (n-C12:0) + H+ in the periplasm. Phospholipase A2 (phosphatidate, n-C12:0) (periplasm) (EC 3.1.1.4), encoded by WP_086433571.1.
- 1-dodecanoyl-sn-glycerol 3-phosphate + H2O -> Dodecanoate (n-C12:0) + Glycerol 3-phosphate + H+ in the periplasm. Lysophospholipase L1 (2-acylglycerophosphotidate, n-C12:0) (periplasm) (EC 3.1.1.5), encoded by WP_086434696.1.
- H2O + 1,2-ditetradecanoyl-sn-glycerol 3-phosphate -> 1-tetradecanoyl-sn-glycerol 3-phosphate + H+ + Tetradecanoate (n-C14:0) in the periplasm. Phospholipase A2 (phosphatidate, n-C14:0) (periplasm) (EC 3.1.1.4), encoded by WP_086433571.1.
- 1-tetradecanoyl-sn-glycerol 3-phosphate + H2O -> Glycerol 3-phosphate + H+ + Tetradecanoate (n-C14:0) in the periplasm. Lysophospholipase L1 (2-acylglycerophosphotidate, n-C14:0) (periplasm) (EC 3.1.1.5), encoded by WP_086434696.1.
- H2O + 1,2-ditetradec-7-enoyl-sn-glycerol 3-phosphate -> 1-tetradec-7-enoyl-sn-glycerol 3-phosphate + H+ + Tetradecenoate (n-C14:1) in the periplasm. Phospholipase A2 (phosphatidate, n-C14:1) (periplasm) (EC 3.1.1.4), encoded by WP_086433571.1.
- 1-tetradec-7-enoyl-sn-glycerol 3-phosphate + H2O -> Glycerol 3-phosphate + H+ + Tetradecenoate (n-C14:1) in the periplasm. Lysophospholipase L1 (2-acylglycerophosphotidate, n-C14:1) (periplasm) (EC 3.1.1.5), encoded by WP_086434696.1.
- H2O + 1,2-dihexadecanoyl-sn-glycerol 3-phosphate -> 1-hexadecanoyl-sn-glycerol 3-phosphate + H+ + Hexadecanoate (n-C16:0) in the periplasm. Phospholipase A2 (phosphatidate, n-C16:0) (periplasm) (EC 3.1.1.4), encoded by WP_086433571.1.
- 1-hexadecanoyl-sn-glycerol 3-phosphate + H2O -> Glycerol 3-phosphate + H+ + Hexadecanoate (n-C16:0) in the periplasm. Lysophospholipase L1 (2-acylglycerophosphotidate, n-C16:0) (periplasm) (EC 3.1.1.5), encoded by WP_086434696.1.
- H2O + 1,2-dihexadec-9-enoyl-sn-glycerol 3-phosphate -> 1-hexadec-9-enoyl-sn-glycerol 3-phosphate + H+ + Hexadecenoate (n-C16:1) in the periplasm. Phospholipase A2 (phosphatidate, n-C16:1) (periplasm), encoded by WP_086433571.1.
- 1-hexadec-9-enoyl-sn-glycerol 3-phosphate + H2O -> Glycerol 3-phosphate + H+ + Hexadecenoate (n-C16:1) in the periplasm. Lysophospholipase L1 (2-acylglycerophosphotidate, n-C16:1) (periplasm), encoded by WP_086434696.1.
- H2O + 1,2-dioctadecanoyl-sn-glycerol 3-phosphate -> 1-octadecanoyl-sn-glycerol 3-phosphate + H+ + Octadecanoate (n-C18:0) in the periplasm. Phospholipase A2 (phosphatidate, n-C18:0) (periplasm) (EC 3.1.1.4), encoded by WP_086433571.1.
- 1-octadecanoyl-sn-glycerol 3-phosphate + H2O -> Glycerol 3-phosphate + H+ + Octadecanoate (n-C18:0) in the periplasm. Lysophospholipase L1 (2-acylglycerophosphotidate, n-C18:0) (periplasm) (EC 3.1.1.5), encoded by WP_086434696.1.
- H2O + 1,2-dioctadec-11-enoyl-sn-glycerol 3-phosphate -> 1-octadec-11-enoyl-sn-glycerol 3-phosphate + H+ + Octadecenoate (n-C18:1) in the periplasm. Phospholipase A2 (phosphatidate, n-C18:1) (periplasm), encoded by WP_086433571.1.
- 1-octadec-11-enoyl-sn-glycerol 3-phosphate + H2O -> Glycerol 3-phosphate + H+ + Octadecenoate (n-C18:1) in the periplasm. Lysophospholipase L1 (2-acylglycerophosphotidate, n-C18:1) (periplasm), encoded by WP_086434696.1.
- H2O + Phosphatidylethanolamine (didodecanoyl, n-C12:0) -> 1-Acyl-sn-glycero-3-phosphoethanolamine (n-C12:0) + Dodecanoate (n-C12:0) + H+ in the periplasm. Phospholipase A2 (phosphatidylethanolamine, n-C12:0) (periplasm), encoded by WP_086433571.1.
- 1-Acyl-sn-glycero-3-phosphoethanolamine (n-C12:0) + H2O -> Dodecanoate (n-C12:0) + Sn-Glycero-3-phosphoethanolamine + H+ in the periplasm. Lysophospholipase L1 (2-acylglycerophosphoethanolamine, n-C12:0) (periplasm), encoded by WP_086434696.1.
- Sn-Glycero-3-phosphoethanolamine + H2O -> Ethanolamine + Glycerol 3-phosphate + H+ in the periplasm. Glycerophosphodiester phosphodiesterase (Glycerophosphoethanolamine) (EC 3.1.4.46), encoded by WP_086435297.1.
- H2O + Phosphatidylethanolamine (ditetradecanoyl, n-C14:0) -> 1-Acyl-sn-glycero-3-phosphoethanolamine (n-C14:0) + H+ + Tetradecanoate (n-C14:0) in the periplasm. Phospholipase A2 (phosphatidylethanolamine, n-C14:0) (periplasm), encoded by WP_086433571.1.
- 1-Acyl-sn-glycero-3-phosphoethanolamine (n-C14:0) + H2O -> Sn-Glycero-3-phosphoethanolamine + H+ + Tetradecanoate (n-C14:0) in the periplasm. Lysophospholipase L1 (2-acylglycerophosphoethanolamine, n-C14:0) (periplasm), encoded by WP_086434696.1.
- H2O + Phosphatidylethanolamine (ditetradec-7-enoyl, n-C14:1) -> 1-Acyl-sn-glycero-3-phosphoethanolamine (n-C14:1) + H+ + Tetradecenoate (n-C14:1) in the periplasm. Phospholipase A2 (phosphatidylethanolamine, n-C14:1) (periplasm), encoded by WP_086433571.1.
- 1-Acyl-sn-glycero-3-phosphoethanolamine (n-C14:1) + H2O -> Sn-Glycero-3-phosphoethanolamine + H+ + Tetradecenoate (n-C14:1) in the periplasm. Lysophospholipase L1 (2-acylglycerophosphoethanolamine, n-C14:1) (periplasm), encoded by WP_086434696.1.
- H2O + Phosphatidylethanolamine (dihexadecanoyl, n-C16:0) -> 1-Acyl-sn-glycero-3-phosphoethanolamine (n-C16:0) + H+ + Hexadecanoate (n-C16:0) in the periplasm. Phospholipase A2 (phosphatidylethanolamine, n-C16:0) (periplasm), encoded by WP_086433571.1.
- 1-Acyl-sn-glycero-3-phosphoethanolamine (n-C16:0) + H2O -> Sn-Glycero-3-phosphoethanolamine + H+ + Hexadecanoate (n-C16:0) in the periplasm. Lysophospholipase L1 (2-acylglycerophosphoethanolamine, n-C16:0) (periplasm), encoded by WP_086434696.1.
- H2O + Phosphatidylethanolamine (dihexadec-9enoyl, n-C16:1) -> 1-Acyl-sn-glycero-3-phosphoethanolamine (n-C16:1) + H+ + Hexadecenoate (n-C16:1) in the periplasm. Phospholipase A2 (phosphatidylethanolamine, n-C16:1) (periplasm), encoded by WP_086433571.1.
- 1-Acyl-sn-glycero-3-phosphoethanolamine (n-C16:1) + H2O -> Sn-Glycero-3-phosphoethanolamine + H+ + Hexadecenoate (n-C16:1) in the periplasm. Lysophospholipase L1 (2-acylglycerophosphoethanolamine, n-C16:1) (periplasm), encoded by WP_086434696.1.
- H2O + Phosphatidylethanolamine (dioctadecanoyl, n-C18:0) -> 1-Acyl-sn-glycero-3-phosphoethanolamine (n-C18:0) + H+ + Octadecanoate (n-C18:0) in the periplasm. Phospholipase A2 (phosphatidylethanolamine, n-C18:0) (periplasm), encoded by WP_086433571.1.
- 1-Acyl-sn-glycero-3-phosphoethanolamine (n-C18:0) + H2O -> Sn-Glycero-3-phosphoethanolamine + H+ + Octadecanoate (n-C18:0) in the periplasm. Lysophospholipase L1 (2-acylglycerophosphoethanolamine, n-C18:0) (periplasm), encoded by WP_086434696.1.

Genes: WP_086434359.1, WP_086434363.1, WP_086435530.1, WP_086435465.1, WP_086435554.1, WP_086434147.1, WP_086434795.1, WP_086433478.1, WP_086435297.1, WP_086435147.1, WP_086434696.1, WP_086435005.1, WP_086435316.1, WP_086434453.1, WP_086433571.1, WP_086435195.1, WP_086435452.1